DNA replication in Corallococcus aberystwythensis

Class: Genetic information processing. Proteins placed by automatic annotation (unreviewed entries).

Member: ribonucleoside-diphosphate reductase (EC 1.17.4.1). Genes: D7W81_05420 (A0A3A8QVF0), D7W81_05425 (A0A3A8QVY3)
  a 2'-deoxyribonucleoside 5'-diphosphate + [thioredoxin]-disulfide + H2O = a ribonucleoside 5'-diphosphate + [thioredoxin]-dithiol [RHEA:23252]
